Pathway: Purine metabolism - Mycoplasmopsis synoviae 53
KEGG pathway msy00230
Organism: Mycoplasmopsis synoviae 53 (Prokaryotes > Bacteria > Mycoplasmatota > Mycoplasmopsis)
Derived from the reference map by orthology, which does not show that the pathway is active here.
Class: Metabolism > Nucleotide metabolism

Reactions
- Inosine <=> Hypoxanthine. Inosine + Orthophosphate <=> Hypoxanthine + alpha-D-Ribose 1-phosphate (R01863, EC 2.4.2.1). Catalysed by purine-nucleoside phosphorylase: deoD (MS53_0447).
- AMP <=> ADP. ATP + AMP <=> 2 ADP (R00127, EC 2.7.4.3). Catalysed by adenylate kinase: adk (MS53_0580).
- GMP <=> GDP. ATP + GMP <=> ADP + GDP (R00332, EC 2.7.4.8). Catalysed by guanylate kinase: gmk (MS53_0123).
- Guanosine <=> Guanine. Guanosine + Orthophosphate <=> Guanine + alpha-D-Ribose 1-phosphate (R02147, EC 2.4.2.1). Catalysed by purine-nucleoside phosphorylase: deoD.
- D-Ribose 5-phosphate => 5-Phospho-alpha-D-ribose 1-diphosphate. ATP + D-Ribose 5-phosphate <=> AMP + 5-Phospho-alpha-D-ribose 1-diphosphate (R01049, EC 2.7.6.1). Catalysed by ribose-phosphate pyrophosphokinase: prsA (MS53_0150).
- 1-(5'-Phosphoribosyl)-5-amino-4-imidazolecarboxamide <=> 5-Amino-4-imidazolecarboxyamide. 1-(5'-Phosphoribosyl)-5-amino-4-imidazolecarboxamide + Diphosphate <=> 5-Amino-4-imidazolecarboxyamide + 5-Phospho-alpha-D-ribose 1-diphosphate (R04378, EC 2.4.2.7). Catalysed by adenine phosphoribosyltransferase: apt (MS53_0687).
- Hypoxanthine => IMP. IMP + Diphosphate <=> Hypoxanthine + 5-Phospho-alpha-D-ribose 1-diphosphate (R01132, EC 2.4.2.8). Catalysed by hypoxanthine phosphoribosyltransferase: hpt (MS53_0381).
- Adenine <=> Deoxyadenosine. Deoxyadenosine + Orthophosphate <=> Adenine + 2-Deoxy-D-ribose 1-phosphate (R02557, EC 2.4.2.1). Catalysed by purine-nucleoside phosphorylase: deoD.
- dAMP <=> dADP. ATP + dAMP <=> ADP + dADP (R01547, EC 2.7.4.3). Catalysed by adenylate kinase: adk.
- Deoxyinosine <=> Hypoxanthine. Deoxyinosine + Orthophosphate <=> Hypoxanthine + 2-Deoxy-D-ribose 1-phosphate (R02748, EC 2.4.2.1). Catalysed by purine-nucleoside phosphorylase: deoD.
- AMP <=> Adenine. AMP + Diphosphate <=> Adenine + 5-Phospho-alpha-D-ribose 1-diphosphate (R00190, EC 2.4.2.7). Catalysed by adenine phosphoribosyltransferase: apt.
- Adenosine <=> Adenine. Adenosine + Orthophosphate <=> Adenine + alpha-D-Ribose 1-phosphate (R01561, EC 2.4.2.1). Catalysed by purine-nucleoside phosphorylase: deoD.
- Xanthine => Xanthosine 5'-phosphate. Xanthosine 5'-phosphate + Diphosphate <=> Xanthine + 5-Phospho-alpha-D-ribose 1-diphosphate (R02142, EC 2.4.2.8). Catalysed by hypoxanthine phosphoribosyltransferase: hpt.
- Xanthosine <=> Xanthine. Xanthosine + Orthophosphate <=> Xanthine + alpha-D-Ribose 1-phosphate (R02297, EC 2.4.2.1). Catalysed by purine-nucleoside phosphorylase: deoD.
- ADP => dADP. dADP + Thioredoxin disulfide + H2O <=> Thioredoxin + ADP (R02017, EC 1.17.4.1). Catalysed by ribonucleoside-diphosphate reductase alpha chain: nrdE (MS53_0401); ribonucleoside-diphosphate reductase beta chain: nrdF (MS53_0399).
- Guanine => GMP. GMP + Diphosphate <=> Guanine + 5-Phospho-alpha-D-ribose 1-diphosphate (R01229, EC 2.4.2.8). Catalysed by hypoxanthine phosphoribosyltransferase: hpt.
- GDP => dGDP. dGDP + Thioredoxin disulfide + H2O <=> GDP + Thioredoxin (R02019, EC 1.17.4.1). Catalysed by ribonucleoside-diphosphate reductase alpha chain: nrdE; ribonucleoside-diphosphate reductase beta chain: nrdF.
- dGMP <=> dGDP. ATP + dGMP <=> ADP + dGDP (R02090, EC 2.7.4.8). Catalysed by guanylate kinase: gmk.
- dZMP => dZDP. dZMP + ATP <=> dZDP + ADP (R12852, EC 2.7.4.8). Catalysed by guanylate kinase: gmk.
- Deoxyguanosine <=> Guanine. Deoxyguanosine + Orthophosphate <=> Guanine + 2-Deoxy-D-ribose 1-phosphate (R01969, EC 2.4.2.1). Catalysed by purine-nucleoside phosphorylase: deoD.
- alpha-D-Ribose 1-phosphate <=> D-Ribose 5-phosphate (R01057, EC 5.4.2.7). Catalysed by phosphopentomutase: deoB (MS53_0083).
- 2',3'-Cyclic AMP => 3'-AMP. 2',3'-Cyclic AMP + H2O <=> 3'-AMP (R03537, EC 3.1.4.16). Catalysed by 2',3'-cyclic-nucleotide 2'-phosphodiesterase: MS53_0560.
- 2',3'-Cyclic GMP => Guanosine 3'-phosphate. 2',3'-Cyclic GMP + H2O <=> Guanosine 3'-phosphate (R05135, EC 3.1.4.16). Catalysed by 2',3'-cyclic-nucleotide 2'-phosphodiesterase: MS53_0560.

Modules complete in this genome
- PRPP biosynthesis, ribose-5P => PRPP (M00005)
